Transport in Flavobacterium frigidarium
Subsystem of Flavobacterium_frigidarium_S26_bc22_testmultiplegenomes (TheMEMOLab/SalmonMicrobialGenomeAtlas_SMGA), a genome-scale metabolic model of Flavobacterium frigidarium. It holds 84 reactions and 76 genes.
The model file names no subsystems; reactions are grouped by the subsystem or pathway that their identifiers have in BiGG, VMH, KEGG or MetaCyc, so a group may be only a fragment of its pathway.

reaction | equation | compartment | EC | gene rule | PMID
phosphate transporting ATPase | ATP [cytosol] + H2O [cytosol] + Phosphate [extracellular space] -> H+ [cytosol] + ADP [cytosol] + 2 Phosphate [cytosol] | several | 3.6.3.27, 3.A.1.7.-, 7.3.2.1 | Flavobacterium_frigidarium_S26_bc22__testmultiplegenomes.RAST.CDS.2011 or Flavobacterium_frigidarium_S26_bc22__testmultiplegenomes.RAST.CDS.2012 or Flavobacterium_frigidarium_S26_bc22__testmultiplegenomes.RAST.CDS.2014 or Flavobacterium_frigidarium_S26_bc22__testmultiplegenomes.RAST.CDS.1889 or Flavobacterium_frigidarium_S26_bc22__testmultiplegenomes.RAST.CDS.2013 | -
Heme transport via ABC system | ATP [cytosol] + H2O [cytosol] + Protoheme [extracellular space] <-> H+ [cytosol] + ADP [cytosol] + Phosphate [cytosol] + Protoheme [cytosol] | several | - | unknown gene | -
Vitamin ABC transport | ATP [cytosol] + H2O [cytosol] + cbl3 [extracellular space] -> H+ [cytosol] + ADP [cytosol] + Phosphate [cytosol] + cbl3 [cytosol] | several | - | Flavobacterium_frigidarium_S26_bc22__testmultiplegenomes.RAST.CDS.877 or Flavobacterium_frigidarium_S26_bc22__testmultiplegenomes.RAST.CDS.878 or Flavobacterium_frigidarium_S26_bc22__testmultiplegenomes.RAST.CDS.879 | -
ATP phosphohydrolase ferric ion transporting | ATP [cytosol] + H2O [cytosol] + Iron (Fe3+) [extracellular space] -> H+ [cytosol] + ADP [cytosol] + Phosphate [cytosol] + Iron (Fe3+) [cytosol] | several | 3.6.3.30, 7.2.2.e | unknown gene | -
TRANS RXNBWI 115525cemaizeexpNA plus | 2 H+ [cytosol] + Sodium [extracellular space] <-> 2 H+ [extracellular space] + Sodium [cytosol] | several | - | Flavobacterium_frigidarium_S26_bc22__testmultiplegenomes.RAST.CDS.670 or (Flavobacterium_frigidarium_S26_bc22__testmultiplegenomes.RAST.CDS.1041 or Flavobacterium_frigidarium_S26_bc22__testmultiplegenomes.RAST.CDS.2679) or Flavobacterium_frigidarium_S26_bc22__testmultiplegenomes.RAST.CDS.2100 or Flavobacterium_frigidarium_S26_bc22__testmultiplegenomes.RAST.CDS.566 or (Flavobacterium_frigidarium_S26_bc22__testmultiplegenomes.RAST.CDS.1539 or Flavobacterium_frigidarium_S26_bc22__testmultiplegenomes.RAST.CDS.1540) or Flavobacterium_frigidarium_S26_bc22__testmultiplegenomes.RAST.CDS.2887 or Flavobacterium_frigidarium_S26_bc22__testmultiplegenomes.RAST.CDS.2284 or Flavobacterium_frigidarium_S26_bc22__testmultiplegenomes.RAST.CDS.1282 | -
TRANS RXNBWI 115637cemaizeexpL ASPARTATE | L-Aspartate [extracellular space] + H+ [extracellular space] <-> H+ [cytosol] + L-Aspartate [cytosol] | several | - | Flavobacterium_frigidarium_S26_bc22__testmultiplegenomes.RAST.CDS.395 | -
D glucose transport via PEP Pyr PTS | D-Glucose [extracellular space] + Phosphoenolpyruvate [cytosol] -> Pyruvate [cytosol] + D-Glucose 6-phosphate [cytosol] | several | - | unknown gene | -
TRANS RXNBWI 115637cemaizeexpLEU | H+ [extracellular space] + L-Leucine [extracellular space] <-> H+ [cytosol] + L-Leucine [cytosol] | several | - | unknown gene | -
TRANS RXNBWI 115637cemaizeexpILE | H+ [extracellular space] + L-Isoleucine [extracellular space] <-> H+ [cytosol] + L-Isoleucine [cytosol] | several | - | unknown gene | -
folate transport via proton simport | Folate [extracellular space] + H+ [extracellular space] <-> H+ [cytosol] + Folate [cytosol] | several | - | unknown gene | -
TRANS RXNBWI 115637cemaizeexpGLT | L-Glutamate [extracellular space] + H+ [extracellular space] <-> H+ [cytosol] + L-Glutamate [cytosol] | several | - | Flavobacterium_frigidarium_S26_bc22__testmultiplegenomes.RAST.CDS.395 | -
TRANS RXNBWI 115637cemaizeexpHIS | H+ [extracellular space] + L-Histidine [extracellular space] <-> H+ [cytosol] + L-Histidine [cytosol] | several | - | unknown gene | -
TRANS RXNBWI 115637cemaizeexpTHR | H+ [extracellular space] + L-Threonine [extracellular space] <-> H+ [cytosol] + L-Threonine [cytosol] | several | - | unknown gene | -
TRANS RXNBWI 115637cemaizeexpTYR | H+ [extracellular space] + L-Tyrosine [extracellular space] <-> H+ [cytosol] + L-Tyrosine [cytosol] | several | 2.A.3.1.- | unknown gene | -
TRANS RXNBWI 115637cemaizeexpARG | L-Arginine [extracellular space] + H+ [extracellular space] <-> H+ [cytosol] + L-Arginine [cytosol] | several | - | unknown gene | -
L lysine transport out via proton antiport reversible | H+ [extracellular space] + L-Lysine [cytosol] <-> H+ [cytosol] + L-Lysine [extracellular space] | several | - | unknown gene | -
TRANS RXNBWI 115637cemaizeexpPHE | H+ [extracellular space] + L-Phenylalanine [extracellular space] <-> H+ [cytosol] + L-Phenylalanine [cytosol] | several | 2.A.3.1.- | unknown gene | -
TRANS RXNBWI 115637cemaizeexpSER | H+ [extracellular space] + L-Serine [extracellular space] <-> H+ [cytosol] + L-Serine [cytosol] | several | 2.A.42.-.- | unknown gene | -
Pantothenate reversible transport via proton symport | H+ [extracellular space] + pnto_R [extracellular space] <-> H+ [cytosol] + pnto_R [cytosol] | several | - | unknown gene | -
Nicotinate transport Plasma membrane | Nicotinate [extracellular space] <-> Nicotinate [cytosol] | several | - | unknown gene | -
Inorganic phosphate transporter | H+ [cytosol] + Phosphate [cytosol] -> H+ [extracellular space] + Phosphate [extracellular space] | several | 2.A.20.-.- | Flavobacterium_frigidarium_S26_bc22__testmultiplegenomes.RAST.CDS.511 | -
TRANS RXNBWI 115401cemaizeexpOH | H2O [extracellular space] <-> H2O [cytosol] | several | - | unknown gene | -
TRANS RXN 173ce | Ammonium [extracellular space] <-> Ammonium [cytosol] | several | - | Flavobacterium_frigidarium_S26_bc22__testmultiplegenomes.RAST.CDS.642 or Flavobacterium_frigidarium_S26_bc22__testmultiplegenomes.RAST.CDS.550 | -
CO2 transporter via diffusion | CO2 [extracellular space] <-> CO2 [cytosol] | several | - | unknown gene | -
TRANS RXNAVI 26568ce | O2 [extracellular space] -> O2 [cytosol] | several | - | unknown gene | -
TRANS RXNBWI 115637cemaizeexpL ALPHA ALANINE | L-Alanine [extracellular space] + H+ [extracellular space] <-> H+ [cytosol] + L-Alanine [cytosol] | several | - | unknown gene | -
arsenobetaine transport in via proton symport | ARSENOBETAINE C5H11AsO2 [extracellular space] + H+ [extracellular space] <-> H+ [cytosol] + ARSENOBETAINE C5H11AsO2 [cytosol] | several | - | Flavobacterium_frigidarium_S26_bc22__testmultiplegenomes.RAST.CDS.327 | -
TRANS RXNBWI 115637cemaizeexpASN | L-Asparagine [extracellular space] + H+ [extracellular space] <-> H+ [cytosol] + L-Asparagine [cytosol] | several | - | unknown gene | -
calcium transport inout via proton antiporter | H+ [cytosol] + Calcium [extracellular space] -> H+ [extracellular space] + Calcium [cytosol] | several | 2.A.19.-.- | unknown gene | -
Cadmium translocating P type ATPase | ATP [cytosol] + H2O [cytosol] + Cadmium [cytosol] -> H+ [cytosol] + ADP [cytosol] + Phosphate [cytosol] + Cadmium [extracellular space] | several | 3.6.3.3, 3.6.3.46, 3.A.3.-.- | Flavobacterium_frigidarium_S26_bc22__testmultiplegenomes.RAST.CDS.487 or Flavobacterium_frigidarium_S26_bc22__testmultiplegenomes.RAST.CDS.480 or Flavobacterium_frigidarium_S26_bc22__testmultiplegenomes.RAST.CDS.2195 or Flavobacterium_frigidarium_S26_bc22__testmultiplegenomes.RAST.CDS.401 or Flavobacterium_frigidarium_S26_bc22__testmultiplegenomes.RAST.CDS.477 | -
oligopeptide transporting ATPase | ATP [cytosol] + H2O [cytosol] + Cys Gly [extracellular space] -> H+ [cytosol] + ADP [cytosol] + Phosphate [cytosol] + Cys Gly [cytosol] | several | 3.6.3.23, 3.A.1.5.- | (Flavobacterium_frigidarium_S26_bc22__testmultiplegenomes.RAST.CDS.3010 or Flavobacterium_frigidarium_S26_bc22__testmultiplegenomes.RAST.CDS.3349) or Flavobacterium_frigidarium_S26_bc22__testmultiplegenomes.RAST.CDS.1270 or Flavobacterium_frigidarium_S26_bc22__testmultiplegenomes.RAST.CDS.2451 or Flavobacterium_frigidarium_S26_bc22__testmultiplegenomes.RAST.CDS.2838 or Flavobacterium_frigidarium_S26_bc22__testmultiplegenomes.RAST.CDS.1605 | -
Glycine betaine transport via proton symport reversible | Glycine betaine [extracellular space] + H+ [extracellular space] <-> H+ [cytosol] + Glycine betaine [cytosol] | several | 2.A.1.6.- | Flavobacterium_frigidarium_S26_bc22__testmultiplegenomes.RAST.CDS.327 | -
TRANS RXNBWI 115637cemaizeexpGLY | Glycine [extracellular space] + H+ [extracellular space] <-> H+ [cytosol] + Glycine [cytosol] | several | 2.A.3.1.- | unknown gene | -
manganese transport in via proton symport | H+ [extracellular space] + Manganese [extracellular space] -> H+ [cytosol] + Manganese [cytosol] | several | 2.A.55.-.- | Flavobacterium_frigidarium_S26_bc22__testmultiplegenomes.RAST.CDS.1588 | -
nitrite transport in via proton symport reversible | H+ [extracellular space] + Nitrite [extracellular space] <-> H+ [cytosol] + Nitrite [cytosol] | several | - | Flavobacterium_frigidarium_S26_bc22__testmultiplegenomes.RAST.CDS.654 | -
nitrate transport in via proton symport | H+ [extracellular space] + Nitrate [extracellular space] -> H+ [cytosol] + Nitrate [cytosol] | several | - | Flavobacterium_frigidarium_S26_bc22__testmultiplegenomes.RAST.CDS.654 | -
Nitrate reductase Ubiquinol 8 periplasm | 2 H+ [cytosol] + Nitrate [cytosol] + Ubiquinol-8 [cytosol] -> H2O [cytosol] + 2 H+ [extracellular space] + Nitrite [cytosol] + Ubiquinone-8 [cytosol] | several | 1.7.99.4 | Flavobacterium_frigidarium_S26_bc22__testmultiplegenomes.RAST.CDS.659 or Flavobacterium_frigidarium_S26_bc22__testmultiplegenomes.RAST.CDS.658 | -
Nitrate reductase Menaquinol 8 periplasm | 2 H+ [cytosol] + Nitrate [cytosol] + Menaquinol 8 [cytosol] -> H2O [cytosol] + 2 H+ [extracellular space] + Nitrite [cytosol] + Menaquinone 8 [cytosol] | several | - | (Flavobacterium_frigidarium_S26_bc22__testmultiplegenomes.RAST.CDS.659 or Flavobacterium_frigidarium_S26_bc22__testmultiplegenomes.RAST.CDS.658) or Flavobacterium_frigidarium_S26_bc22__testmultiplegenomes.RAST.CDS.649 | -
Nitrate reductase cytochrome c type 2 protons translocated | 3 H+ [extracellular space] + Nitrate [cytosol] + cytcr [cytosol] -> H2O [cytosol] + Nitrite [cytosol] + cytcox [cytosol] | several | - | Flavobacterium_frigidarium_S26_bc22__testmultiplegenomes.RAST.CDS.650 or (Flavobacterium_frigidarium_S26_bc22__testmultiplegenomes.RAST.CDS.659 or Flavobacterium_frigidarium_S26_bc22__testmultiplegenomes.RAST.CDS.658) or Flavobacterium_frigidarium_S26_bc22__testmultiplegenomes.RAST.CDS.649 | -
cytochrome c reductase ubiquinol 2 protons | Ubiquinol-8 [cytosol] + 2 cytcox [cytosol] -> 2 H+ [extracellular space] + Ubiquinone-8 [cytosol] + 2 cytcr [cytosol] | several | - | unknown gene | -
cytochrome c oxidase 2 protons translocated | 6 H+ [cytosol] + 0.5 O2 [cytosol] + cytcr [cytosol] -> H2O [cytosol] + 4 H+ [extracellular space] + cytcox [cytosol] | several | - | unknown gene | -
TRANS RXNBWI 115637cemaizeexpPRO | H+ [extracellular space] + L-Proline [extracellular space] <-> H+ [cytosol] + L-Proline [cytosol] | several | - | unknown gene | -
riboflavin transport in via proton symport | H+ [extracellular space] + Riboflavin [extracellular space] <-> H+ [cytosol] + Riboflavin [cytosol] | several | - | unknown gene | -
sulfate transport in via proton symport | H+ [extracellular space] + Sulfate [extracellular space] <-> H+ [cytosol] + Sulfate [cytosol] | several | 2.A.53.-.- | Flavobacterium_frigidarium_S26_bc22__testmultiplegenomes.RAST.CDS.2661 | -
spermidine transport in via proton antiport | H+ [extracellular space] + Spermidine [cytosol] <-> H+ [cytosol] + Spermidine [extracellular space] | several | - | unknown gene | -
TRANS RXNBWI 115637cemaizeexpTRP | H+ [extracellular space] + L-Tryptophan [extracellular space] <-> H+ [cytosol] + L-Tryptophan [cytosol] | several | 2.A.3.1.- | unknown gene | -
TRANS RXNBWI 115637cemaizeexpVAL | H+ [extracellular space] + L-Valine [extracellular space] <-> H+ [cytosol] + L-Valine [cytosol] | several | - | unknown gene | -
D xylose transport in via proton symport | H+ [extracellular space] + D-Xylose [extracellular space] <-> H+ [cytosol] + D-Xylose [cytosol] | several | - | Flavobacterium_frigidarium_S26_bc22__testmultiplegenomes.RAST.CDS.945 | -
TRANS RXNBWI 115572cemaizeexpXANTHOSINE | H+ [extracellular space] + Xanthosine [extracellular space] <-> H+ [cytosol] + Xanthosine [cytosol] | several | - | Flavobacterium_frigidarium_S26_bc22__testmultiplegenomes.RAST.CDS.3205 | -
Transport of putrescine extracellular | H+ [extracellular space] + Putrescine [extracellular space] <-> H+ [cytosol] + Putrescine [cytosol] | several | - | unknown gene | -
1 2 diacylglycerol transport via flipping periplasm to cytoplasm n C18 0 | 1,2-Diacyl-sn-glycerol (dioctadecanoyl, n-C18:0) [extracellular space] -> 1,2-Diacyl-sn-glycerol (dioctadecanoyl, n-C18:0) [cytosol] | several | - | unknown gene | -
Adenosylcobalamin transport via ABC system periplasm | ATP [cytosol] + H2O [cytosol] + Adenosylcobalamin [extracellular space] -> H+ [cytosol] + ADP [cytosol] + Phosphate [cytosol] + Adenosylcobalamin [cytosol] | several | 3.6.3.33 | Flavobacterium_frigidarium_S26_bc22__testmultiplegenomes.RAST.CDS.878 or Flavobacterium_frigidarium_S26_bc22__testmultiplegenomes.RAST.CDS.877 or Flavobacterium_frigidarium_S26_bc22__testmultiplegenomes.RAST.CDS.879 | -
D alanyl D alanine DalaDala transport via ABC system periplasm | ATP [cytosol] + H2O [cytosol] + D-Alanyl-D-alanine [extracellular space] -> H+ [cytosol] + ADP [cytosol] + Phosphate [cytosol] + D-Alanyl-D-alanine [cytosol] | several | 3.6.3.23 | Flavobacterium_frigidarium_S26_bc22__testmultiplegenomes.RAST.CDS.1270 or Flavobacterium_frigidarium_S26_bc22__testmultiplegenomes.RAST.CDS.2451 or Flavobacterium_frigidarium_S26_bc22__testmultiplegenomes.RAST.CDS.2838 or Flavobacterium_frigidarium_S26_bc22__testmultiplegenomes.RAST.CDS.1605 or (Flavobacterium_frigidarium_S26_bc22__testmultiplegenomes.RAST.CDS.3010 or Flavobacterium_frigidarium_S26_bc22__testmultiplegenomes.RAST.CDS.3349) | -
ABC 5 RXNcp | ATP [cytosol] + H2O [cytosol] + Cob(I)alamin [extracellular space] -> H+ [cytosol] + ADP [cytosol] + Phosphate [cytosol] + Cob(I)alamin [cytosol] | several | 3.6.3.33 | Flavobacterium_frigidarium_S26_bc22__testmultiplegenomes.RAST.CDS.876 or Flavobacterium_frigidarium_S26_bc22__testmultiplegenomes.RAST.CDS.877 or Flavobacterium_frigidarium_S26_bc22__testmultiplegenomes.RAST.CDS.878 or Flavobacterium_frigidarium_S26_bc22__testmultiplegenomes.RAST.CDS.879 | -
TRANS RXN 99cp | Choline [extracellular space] + H+ [extracellular space] <-> H+ [cytosol] + Choline [cytosol] | several | - | Flavobacterium_frigidarium_S26_bc22__testmultiplegenomes.RAST.CDS.692 | -
chloride Cl 1 transport via diffusion extracellular to periplasm | Chloride [cytosol] <-> Chloride [extracellular space] | several | - | (Flavobacterium_frigidarium_S26_bc22__testmultiplegenomes.RAST.CDS.94 or Flavobacterium_frigidarium_S26_bc22__testmultiplegenomes.RAST.CDS.2718) or (Flavobacterium_frigidarium_S26_bc22__testmultiplegenomes.RAST.CDS.94 or Flavobacterium_frigidarium_S26_bc22__testmultiplegenomes.RAST.CDS.2718) | -
cobalt Co plus 2 transport via diffusion extracellular to periplasm | Co2+ [cytosol] <-> Co2+ [extracellular space] | several | - | Flavobacterium_frigidarium_S26_bc22__testmultiplegenomes.RAST.CDS.1006 or Flavobacterium_frigidarium_S26_bc22__testmultiplegenomes.RAST.CDS.2815 | -
cytochrome oxidase bd menaquinol 8 2 protons periplasm | 2 H+ [cytosol] + 0.5 O2 [cytosol] + Menaquinol 8 [cytosol] -> H2O [cytosol] + 2 H+ [extracellular space] + Menaquinone 8 [cytosol] | several | - | Flavobacterium_frigidarium_S26_bc22__testmultiplegenomes.RAST.CDS.1895 or Flavobacterium_frigidarium_S26_bc22__testmultiplegenomes.RAST.CDS.2932 or Flavobacterium_frigidarium_S26_bc22__testmultiplegenomes.RAST.CDS.2931 | -
iron II transport via diffusion extracellular to periplasm | Fe2+ [cytosol] <-> Fe2+ [extracellular space] | several | - | Flavobacterium_frigidarium_S26_bc22__testmultiplegenomes.RAST.CDS.1585 | -
hydrogen transport via diffusion extracellular to periplasm | Hydrogen [cytosol] <-> Hydrogen [extracellular space] | several | - | unknown gene | -
Mercury Hg plus 2 ABC transporter periplasm | ATP [cytosol] + H2O [cytosol] + Mercury charged 2 [cytosol] -> H+ [cytosol] + ADP [cytosol] + Phosphate [cytosol] + Mercury charged 2 [extracellular space] | several | - | Flavobacterium_frigidarium_S26_bc22__testmultiplegenomes.RAST.CDS.2195 or Flavobacterium_frigidarium_S26_bc22__testmultiplegenomes.RAST.CDS.477 or Flavobacterium_frigidarium_S26_bc22__testmultiplegenomes.RAST.CDS.401 or Flavobacterium_frigidarium_S26_bc22__testmultiplegenomes.RAST.CDS.487 or Flavobacterium_frigidarium_S26_bc22__testmultiplegenomes.RAST.CDS.480 | -
hydrogenase ubiquinone 8 2 protons periplasm | 2 H+ [cytosol] + Hydrogen [cytosol] + Ubiquinone-8 [cytosol] -> 2 H+ [extracellular space] + Ubiquinol-8 [cytosol] | several | 1.18.99.1 | Flavobacterium_frigidarium_S26_bc22__testmultiplegenomes.RAST.CDS.2931 | -
NMN permease periplasm | NMN [extracellular space] <-> NMN [cytosol] | several | - | Flavobacterium_frigidarium_S26_bc22__testmultiplegenomes.RAST.CDS.2073 | -
Thiamine transporter | H+ [extracellular space] + Thiamin [extracellular space] <-> H+ [cytosol] + Thiamin [cytosol] | several | - | unknown gene | -
TRANS RXNBWI 115637cemaizeexpMET | H+ [extracellular space] + L-Methionine [extracellular space] <-> H+ [cytosol] + L-Methionine [cytosol] | several | - | unknown gene | -
TRANS RXNBWI 115637cemaizeexpGLN | L-Glutamine [extracellular space] + H+ [extracellular space] <-> H+ [cytosol] + L-Glutamine [cytosol] | several | - | unknown gene | -
TRANS RXNBWI 115637cemaizeexpCYS | L-Cysteine [extracellular space] + H+ [extracellular space] <-> H+ [cytosol] + L-Cysteine [cytosol] | several | - | unknown gene | -
Biotin uptake | Biotin [extracellular space] + H+ [extracellular space] <-> H+ [cytosol] + Biotin [cytosol] | several | - | unknown gene | -
S adenosylmethionine permease SAM3 | S-Adenosyl-L-methionine [extracellular space] + H+ [extracellular space] <-> H+ [cytosol] + S-Adenosyl-L-methionine [cytosol] | several | - | unknown gene | -
cytochrome oxidase bo3 ubiquinol 8 25 protons | 2.5 H+ [cytosol] + 0.5 O2 [cytosol] + Ubiquinol-8 [cytosol] -> H2O [cytosol] + 2.5 H+ [extracellular space] + Ubiquinone-8 [cytosol] | several | - | (Flavobacterium_frigidarium_S26_bc22__testmultiplegenomes.RAST.CDS.2932 and Flavobacterium_frigidarium_S26_bc22__testmultiplegenomes.RAST.CDS.2931) or Flavobacterium_frigidarium_S26_bc22__testmultiplegenomes.RAST.CDS.1895 | -
NADH dehydrogenase ubiquinone 8 35 protons | 4.5 H+ [cytosol] + Nicotinamide adenine dinucleotide - reduced [cytosol] + Ubiquinone-8 [cytosol] -> 3.5 H+ [extracellular space] + Nicotinamide adenine dinucleotide [cytosol] + Ubiquinol-8 [cytosol] | several | 1.6.5.3 | Flavobacterium_frigidarium_S26_bc22__testmultiplegenomes.RAST.CDS.1513 and Flavobacterium_frigidarium_S26_bc22__testmultiplegenomes.RAST.CDS.1518 and Flavobacterium_frigidarium_S26_bc22__testmultiplegenomes.RAST.CDS.1514 and Flavobacterium_frigidarium_S26_bc22__testmultiplegenomes.RAST.CDS.1509 and Flavobacterium_frigidarium_S26_bc22__testmultiplegenomes.RAST.CDS.1507 and Flavobacterium_frigidarium_S26_bc22__testmultiplegenomes.RAST.CDS.1512 and Flavobacterium_frigidarium_S26_bc22__testmultiplegenomes.RAST.CDS.1508 and Flavobacterium_frigidarium_S26_bc22__testmultiplegenomes.RAST.CDS.1515 and Flavobacterium_frigidarium_S26_bc22__testmultiplegenomes.RAST.CDS.1510 and Flavobacterium_frigidarium_S26_bc22__testmultiplegenomes.RAST.CDS.1517 and Flavobacterium_frigidarium_S26_bc22__testmultiplegenomes.RAST.CDS.1511 and Flavobacterium_frigidarium_S26_bc22__testmultiplegenomes.RAST.CDS.1506 and Flavobacterium_frigidarium_S26_bc22__testmultiplegenomes.RAST.CDS.1516 and Flavobacterium_frigidarium_S26_bc22__testmultiplegenomes.RAST.CDS.1505 | -
Lead Pb plus 2 ABC transporter | ATP [cytosol] + H2O [cytosol] + Pb [cytosol] -> H+ [cytosol] + ADP [cytosol] + Phosphate [cytosol] + Pb [extracellular space] | several | - | Flavobacterium_frigidarium_S26_bc22__testmultiplegenomes.RAST.CDS.477 or Flavobacterium_frigidarium_S26_bc22__testmultiplegenomes.RAST.CDS.401 or Flavobacterium_frigidarium_S26_bc22__testmultiplegenomes.RAST.CDS.2195 or Flavobacterium_frigidarium_S26_bc22__testmultiplegenomes.RAST.CDS.480 or Flavobacterium_frigidarium_S26_bc22__testmultiplegenomes.RAST.CDS.487 | -
Methane Transport | Methane [extracellular space] <-> Methane [cytosol] | several | - | unknown gene | -
Methanol diffusion | Methanol [extracellular space] <-> Methanol [cytosol] | several | - | unknown gene | -
phosphate ABC transporter permease protein | H+ [cytosol] + Diphosphate [cytosol] -> H+ [extracellular space] + Diphosphate [extracellular space] | several | - | Flavobacterium_frigidarium_S26_bc22__testmultiplegenomes.RAST.CDS.511 | -
Pyridoxal transport | Pyridoxal [extracellular space] <-> Pyridoxal [cytosol] | several | - | unknown gene | -
TRANS RXN 187ce | Potassium [cytosol] -> Potassium [extracellular space] | several | 1.A.1.-.- | Flavobacterium_frigidarium_S26_bc22__testmultiplegenomes.RAST.CDS.321 or Flavobacterium_frigidarium_S26_bc22__testmultiplegenomes.RAST.CDS.2543 or Flavobacterium_frigidarium_S26_bc22__testmultiplegenomes.RAST.CDS.320 | -
TRANS RXN 3ce | H+ [extracellular space] + Potassium [extracellular space] <-> H+ [cytosol] + Potassium [cytosol] | several | 2.A.37.-.- | Flavobacterium_frigidarium_S26_bc22__testmultiplegenomes.RAST.CDS.2675 | -
ZN2t4 | H+ [cytosol] + Zinc [extracellular space] + Potassium [cytosol] -> H+ [extracellular space] + Potassium [extracellular space] + Zinc [cytosol] | several | - | unknown gene | -
K plus importing ATPase | ATP [cytosol] + H2O [cytosol] + Potassium [extracellular space] -> H+ [cytosol] + ADP [cytosol] + Phosphate [cytosol] + Potassium [cytosol] | several | 3.6.3.10, 3.6.3.12, 7.2.2.d | Flavobacterium_frigidarium_S26_bc22__testmultiplegenomes.RAST.CDS.147 or Flavobacterium_frigidarium_S26_bc22__testmultiplegenomes.RAST.CDS.146 or Flavobacterium_frigidarium_S26_bc22__testmultiplegenomes.RAST.CDS.148 | -
Copper transporting ATPase | ATP [cytosol] + H2O [cytosol] + Copper [cytosol] -> H+ [cytosol] + ADP [cytosol] + Phosphate [cytosol] + Copper [extracellular space] | several | 3.6.3.-, 3.6.3.4, 3.A.3.-.- | Flavobacterium_frigidarium_S26_bc22__testmultiplegenomes.RAST.CDS.477 or Flavobacterium_frigidarium_S26_bc22__testmultiplegenomes.RAST.CDS.401 or Flavobacterium_frigidarium_S26_bc22__testmultiplegenomes.RAST.CDS.2195 or Flavobacterium_frigidarium_S26_bc22__testmultiplegenomes.RAST.CDS.480 or Flavobacterium_frigidarium_S26_bc22__testmultiplegenomes.RAST.CDS.2748 or Flavobacterium_frigidarium_S26_bc22__testmultiplegenomes.RAST.CDS.487 | -
Copper transport via ABC system | ATP [cytosol] + H2O [cytosol] + Copper [extracellular space] -> H+ [cytosol] + ADP [cytosol] + Phosphate [cytosol] + Copper [cytosol] | several | - | Flavobacterium_frigidarium_S26_bc22__testmultiplegenomes.RAST.CDS.480 or Flavobacterium_frigidarium_S26_bc22__testmultiplegenomes.RAST.CDS.2748 or Flavobacterium_frigidarium_S26_bc22__testmultiplegenomes.RAST.CDS.487 or Flavobacterium_frigidarium_S26_bc22__testmultiplegenomes.RAST.CDS.477 or Flavobacterium_frigidarium_S26_bc22__testmultiplegenomes.RAST.CDS.401 or Flavobacterium_frigidarium_S26_bc22__testmultiplegenomes.RAST.CDS.2195 | -
TRANS RXN 141ce | Magnesium [cytosol] <-> Magnesium [extracellular space] | several | 1.A.35.-.- | Flavobacterium_frigidarium_S26_bc22__testmultiplegenomes.RAST.CDS.2815 or Flavobacterium_frigidarium_S26_bc22__testmultiplegenomes.RAST.CDS.1006 | -
Mg2 plus importing ATPase | ATP [cytosol] + H2O [cytosol] + Magnesium [extracellular space] -> H+ [cytosol] + ADP [cytosol] + Phosphate [cytosol] + Magnesium [cytosol] | several | 3.6.3.2, 7.2.2.m | unknown gene | -